(R)-mevalonate degradation in Microbacterium oxydans

Class: Metabolic intermediate metabolism. Proteins placed by automatic annotation (unreviewed entries).

Sub-pathway: (S)-3-hydroxy-3-methylglutaryl-CoA from (R)-mevalonate
Step 1 of 1: hydroxymethylglutaryl-CoA reductase (EC 1.1.1.88). Genes: mvaA (RS83_00732, A0A0F0LBX3)
  (R)-mevalonate + 2 NAD(+) + CoA = (3S)-3-hydroxy-3-methylglutaryl-CoA + 2 NADH + 2 H(+) [RHEA:14833]
